Organism: Homo sapiens
Evidence: text mining, prediction, high-throughput screens or automatic expansion of pathway diagrams; not curated as such by hand

Text-mined or predicted regulation:
1. Transcription factors without a cited paper, each regulates transcription of [this gene product]: CTCF, EGR1, FOS, GATA2, GATA3, STAT1, TFAP2C [PAZAR, DoRothEA confidence D]; EPAS1, JUNB, NFKB2, PRDM14, SNAI2, ZKSCAN1 [ReMap, DoRothEA confidence D]; HIF1A [RegNetwork, TRED, DoRothEA confidence D]

Target: EDN2
Identifier: P20800
Protein name: Endothelin-2